Organism: Pterulicium gracile. Proteins placed by automatic annotation (unreviewed entries).

Sub-pathway: D-glyceraldehyde 3-phosphate and acetaldehyde from 2-deoxy-alpha-D-ribose 1-phosphate
Step 2 of 2: deoxyribose-phosphate aldolase (EC 4.1.2.4). Genes: BDV98DRAFT_598389 (A0A5C3Q3B8)
  2-deoxy-D-ribose 5-phosphate = D-glyceraldehyde 3-phosphate + acetaldehyde [RHEA:12821]

Pathway: 2-deoxy-D-ribose 1-phosphate degradation (carbohydrate degradation) in Pterulicium gracile.
